FAD biosynthesis in Ferriphaselus amnicola

Class: Cofactor biosynthesis. Proteins placed by automatic annotation (unreviewed entries).

Sub-pathway: FAD from FMN
Step 1 of 1: FAD synthase (EC 2.7.7.2); riboflavin kinase (EC 2.7.1.26). Genes: OYT1_ch2717 (A0A2Z6GF21)
  FMN + ATP + H(+) = FAD + diphosphate [RHEA:17237]
  riboflavin + ATP = FMN + ADP + H(+) [RHEA:14357]
